Organism: Desulfofustis glycolicus DSM 9705. Proteins placed by automatic annotation (unreviewed entries).

Sub-pathway: 1-deoxy-D-xylulose 5-phosphate from D-glyceraldehyde 3-phosphate and pyruvate
Step 1 of 1: 1-deoxy-D-xylulose-5-phosphate synthase (EC 2.2.1.7). Genes: dxs (SAMN02745124_02092, A0A1M5W5R6)
  D-glyceraldehyde 3-phosphate + pyruvate + H(+) = 1-deoxy-D-xylulose 5-phosphate + CO2 [RHEA:12605]

Pathway: 1-deoxy-D-xylulose 5-phosphate biosynthesis (metabolic intermediate biosynthesis) in Desulfofustis glycolicus DSM 9705.
